A KEGG organism pathway
Organism: Corynebacterium breve (Prokaryotes > Bacteria > Actinomycetota > Corynebacterium)
The steps and any description are KEGG's general ones. This genome's genes are matched to them by orthology.

Reactions
* 3-Hydroxyanthranilate => Cinnavalininate. 2 3-Hydroxyanthranilate + 4 Oxygen <=> Cinnavalininate + 2 Superoxide + 2 Hydrogen peroxide + 2 H+ (R02670, EC 1.11.1.6). Catalysed by catalase: QP027_00520.
* 2-Oxoadipate => Glutaryl-CoA. 2-Oxoadipate + CoA + NAD+ <=> Glutaryl-CoA + CO2 + NADH + H+ (R01933, EC 1.2.1.-). Catalysed by dihydrolipoyl dehydrogenase: lpdA (QP027_00845).
* Glutaryl-CoA => Crotonoyl-CoA. Glutaryl-CoA + Electron-transferring flavoprotein <=> Crotonoyl-CoA + Reduced electron-transferring flavoprotein + CO2 (R02488, EC 1.3.8.6). Catalysed by glutaryl-CoA dehydrogenase: QP027_11150.
* Acetoacetyl-CoA => Acetyl-CoA. 2 Acetyl-CoA <=> CoA + Acetoacetyl-CoA (R00238, EC 2.3.1.9). Catalysed by acetyl-CoA C-acetyltransferase: QP027_03090, QP027_08625, QP027_11140, QP027_11305.

Name of this pathway: Tryptophan metabolism - Corynebacterium breve
KEGG pathway cbre00380
Class: Metabolism > Amino acid metabolism
